Organism: Paenibacillus mucilaginosus 3016. Proteins placed by automatic annotation (unreviewed entries).

Sub-pathway: L-glutamate from L-proline
Step 1 of 2: proline dehydrogenase (EC 1.5.5.2). Genes: PM3016_7293 (H6NE93)
  L-proline + a quinone = (S)-1-pyrroline-5-carboxylate + a quinol + H(+) [RHEA:23784]

Pathway: L-proline degradation into L-glutamate (amino-acid degradation) in Paenibacillus mucilaginosus 3016.
